Gluconeogenesis in Allofrancisella guangzhouensis 08HL01032

Genome GCF_000815225.1 (Gammaproteobacteria); 3 of 6 orthologous groups present.

- PpsA, Phosphoenolpyruvate synthase/pyruvate phosphate dikinase (COG0574; EC 2.7.9.1;EC 2.7.9.2): SD28_RS01575 (WP_039123394.1, 880 aa)
  pyruvate + phosphate + ATP = phosphoenolpyruvate + AMP + diphosphate + H(+); pyruvate + ATP + H2O = phosphoenolpyruvate + AMP + phosphate + 2 H(+)
- PckA, Phosphoenolpyruvate carboxykinase, ATP-dependent (COG1866; EC 4.1.1.49): SD28_RS06020 (WP_039125069.1, 529 aa)
  oxaloacetate + ATP = phosphoenolpyruvate + ADP + CO2
- SuhB, Archaeal fructose-1,6-bisphosphatase (COG0483; EC 3.1.3.11): SD28_RS03585 (WP_039124163.1, 263 aa)
  beta-D-fructose 1,6-bisphosphate + H2O = beta-D-fructose 6-phosphate + phosphate
Not found in this genome: PckG (COG1274), Fbp (COG0158), FbpC (COG3855)
